Glycerophospholipid metabolism in Alkalilimnicola ehrlichii

Class: Membrane lipid metabolism. Proteins placed by automatic annotation (unreviewed entries).

Member: glycerol-3-phosphate dehydrogenase [NAD(P)(+)] (EC 1.1.1.94); glycerol-3-phosphate dehydrogenase (NAD(+)) (EC 1.1.1.8). Genes: gpsA (CAL65_05265, A0A3E0X197)
  sn-glycerol 3-phosphate + NAD(+) = dihydroxyacetone phosphate + NADH + H(+) [RHEA:11092]
  sn-glycerol 3-phosphate + NADP(+) = dihydroxyacetone phosphate + NADPH + H(+) [RHEA:11096]
